One subsystem of Dekkera_bruxellensis (Yeast-Species-GEMs, models), a genome-scale metabolic model of Brettanomyces bruxellensis: 36 reactions and 28 genes.

- 4-(phosphonooxy)-L-threonine + H2O → 4-hydroxy-L-threonine + phosphate in the cytoplasm. 4-hydroxy-L-threonine synthase (EC 4.2.3.1), encoded by Dekkera_bruxellensis@Seq_5182.
- glyoxylate + L-alanine → L-glycine + pyruvate in the cytoplasm. alanine glyoxylate aminotransferase (EC 2.6.1.44), encoded by A0A3F2Y1U9_DEKBR.
- L-serine + THF ⇌ 5,10-methylenetetrahydrofolate + H2O + L-glycine in the cytoplasm. glycine hydroxymethyltransferase (EC 2.1.2.1), encoded by Dekkera_bruxellensis@Seq_3088 or A0A3F2Y108_DEKBR.
- ATP + L-aspartate → 4-phospho-L-aspartate + ADP in the cytoplasm. aspartate kinase (EC 2.7.2.4), encoded by A0A3F2YA09_DEKBR.
- 4-phospho-L-aspartate + H+ + NADPH → L-aspartate 4-semialdehyde + NADP(+) + phosphate in the cytoplasm. aspartate-semialdehyde dehydrogenase (EC 1.2.1.11), encoded by A0A3F2Y4C8_DEKBR.
- H+ + L-aspartate 4-semialdehyde + NADH → L-homoserine + NAD in the cytoplasm. homoserine dehydrogenase (NADH) (EC 1.1.1.3), encoded by A0A3F2Y7I8_DEKBR.
- ATP + L-homoserine → ADP + H+ + O-phospho-L-homoserine in the cytoplasm. homoserine kinase (EC 2.7.1.39), encoded by A0A3F2Y4R2_DEKBR.
- H2O + O-phospho-L-homoserine → L-threonine + phosphate in the cytoplasm. threonine synthase (EC 4.2.3.1), encoded by Dekkera_bruxellensis@Seq_5182.
- L-threonine → acetaldehyde + L-glycine in the cytoplasm. threonine aldolase (EC 4.1.2.48), encoded by A0A3F2Y2S5_DEKBR.
- H+ + L-aspartate 4-semialdehyde + NADPH → L-homoserine + NADP(+) in the cytoplasm. homoserine dehydrogenase (NADP) (EC 1.1.1.3), encoded by A0A3F2Y7I8_DEKBR.
- L-allothreonine + NADP(+) ⇌ H+ + L-2-amino-3-oxobutanoate + NADPH in the cytoplasm. L-allo-threonine dehydrogenase (EC 1.1.1.381), encoded by A0A3F2XYV7_DEKBR.
- L-serine + NADP(+) → H+ + L-alpha-formylglycine + NADPH in the cytoplasm. L-serine dehydrogenase (EC 1.1.1.381), encoded by A0A3F2XYV7_DEKBR.
- 1,3-bisphospho-D-glycerate ⇌ 2,3-bisphospho-D-glyceric acid + H+ in the cytoplasm. diphosphoglyceromutase (EC 5.4.2.11), encoded by A0A3F2Y365_DEKBR.
- L-serine + THF ⇌ 5,10-methylenetetrahydrofolate + H2O + L-glycine in the mitochondrion. glycine hydroxymethyltransferase (EC 2.1.2.1), encoded by Dekkera_bruxellensis@Seq_3088 or A0A3F2Y108_DEKBR.
- H+ + L-glycine + succinyl-CoA → 5-aminolevulinate + CO2 + CoA in the mitochondrion. 5-aminolevulinate synthase (EC 2.3.1.37), encoded by A0A3F2XZT4_DEKBR.
- L-allothreonine → acetaldehyde + L-glycine in the cytoplasm. L-allo-threonine aldolase (EC 4.1.2.48), encoded by A0A3F2Y2S5_DEKBR.
- L-threonine → 2-oxobutanoate + ammonium in the mitochondrion. L-threonine deaminase (EC 4.3.1.19), encoded by A0A3F2Y558_DEKBR.
- L-cysteine + O-succinyl-L-homoserine ⇌ H+ + L-cystathionine + succinate in the cytoplasm. O-succinylhomoserine lyase (L-cysteine) (EC 4.4.1.1), encoded by A0A3F2Y910_DEKBR.
- 3-phosphonato-D-glycerate(3-) + NAD → 3-phospho-hydroxypyruvate + H+ + NADH in the cytoplasm. phosphoglycerate dehydrogenase (EC 1.1.1.399, 1.1.1.95), encoded by A0A3F2Y1K5_DEKBR.
- 3-phospho-hydroxypyruvate + L-glutamate → 2-oxoglutarate + 3-phospho-serine in the cytoplasm. phosphoserine transaminase (EC 2.6.1.52), encoded by A0A3F2XZ38_DEKBR.
- 3-phospho-serine + H2O → L-serine + phosphate in the cytoplasm. phosphoserine phosphatase (L-serine) (EC 3.1.3.3), encoded by A0A3F2Y628_DEKBR.
- 1-C-(indol-3-yl)glycerol 3-phosphate + L-serine → glyceraldehyde 3-phosphate + H2O + L-tryptophan in the cytoplasm. tryptophan synthase (indoleglycerol phosphate) (EC 4.2.1.20), encoded by A0A3F2Y3U7_DEKBR.
- 3-phosphonato-D-glycerate(3-) ⇌ 2-phospho-D-glyceric acid in the cytoplasm. phosphoglycerate mutase (EC 5.4.2.11), encoded by A0A3F2Y364_DEKBR or A0A3F2Y365_DEKBR.
- CoA + NAD + pyruvate → acetyl-CoA + CO2 + NADH in the mitochondrion. pyruvate dehydrogenase (EC 1.2.4.1, 1.8.1.4, 2.3.1.12), encoded by A0A3F2Y5M0_DEKBR and A0A3F2YAC7_DEKBR and A0A3F2Y993_DEKBR and A0A3F2XY33_DEKBR and A0A3F2Y1T9_DEKBR.
- sedoheptulose 1,7-bisphosphate → phosphate + sedoheptulose 7-phosphate in the cytoplasm. sedoheptulose bisphosphatase (EC 3.1.3.37), encoded by A0A3F2Y5J8_DEKBR.
- CDP-diacylglycerol (1-16:0, 2-16:1) + L-serine → H+ + CMP + phosphatidyl-L-serine (1-16:0, 2-16:1) in the endoplasmic reticulum membrane. PS synthase (1-16:0, 2-16:1), ER membrane (EC 2.7.8.8), encoded by A0A3F2Y3X3_DEKBR.
- CDP-diacylglycerol (1-16:1, 2-16:1) + L-serine → H+ + CMP + phosphatidyl-L-serine (1-16:1, 2-16:1) in the endoplasmic reticulum membrane. PS synthase (1-16:1, 2-16:1), ER membrane (EC 2.7.8.8), encoded by A0A3F2Y3X3_DEKBR.
- CDP-diacylglycerol (1-18:0, 2-16:1) + L-serine → H+ + CMP + phosphatidyl-L-serine (1-18:0, 2-16:1) in the endoplasmic reticulum membrane. PS synthase (1-18:0, 2-16:1), ER membrane (EC 2.7.8.8), encoded by A0A3F2Y3X3_DEKBR.
- CDP-diacylglycerol (1-18:1, 2-16:1) + L-serine → H+ + CMP + phosphatidyl-L-serine (1-18:1, 2-16:1) in the endoplasmic reticulum membrane. PS synthase (1-18:1, 2-16:1), ER membrane (EC 2.7.8.8), encoded by A0A3F2Y3X3_DEKBR.
- CDP-diacylglycerol (1-16:0, 2-18:1) + L-serine → H+ + CMP + phosphatidyl-L-serine (1-16:0, 2-18:1) in the endoplasmic reticulum membrane. PS synthase (1-16:0, 2-18:1), ER membrane (EC 2.7.8.8), encoded by A0A3F2Y3X3_DEKBR.
- CDP-diacylglycerol (1-16:1, 2-18:1) + L-serine → H+ + CMP + phosphatidyl-L-serine (1-16:1, 2-18:1) in the endoplasmic reticulum membrane. PS synthase (1-16:1, 2-18:1), ER membrane (EC 2.7.8.8), encoded by A0A3F2Y3X3_DEKBR.
- CDP-diacylglycerol (1-18:0, 2-18:1) + L-serine → H+ + CMP + phosphatidyl-L-serine (1-18:0, 2-18:1) in the endoplasmic reticulum membrane. PS synthase (1-18:0, 2-18:1), ER membrane (EC 2.7.8.8), encoded by A0A3F2Y3X3_DEKBR.
- CDP-diacylglycerol (1-18:1, 2-18:1) + L-serine → H+ + CMP + phosphatidyl-L-serine (1-18:1, 2-18:1) in the endoplasmic reticulum membrane. PS synthase (1-18:1, 2-18:1), ER membrane (EC 2.7.8.8), encoded by A0A3F2Y3X3_DEKBR.
- dihydrolipoamide + NAD → H+ + lipoamide + NADH in the mitochondrion. glycine-cleavage complex (lipoamide) (EC 1.2.4.2, 1.4.4.2, 1.8.1.4, 2.1.2.10, 2.3.1.61), encoded by A0A3F2XZK2_DEKBR and A0A3F2Y993_DEKBR and A0A3F2Y5R0_DEKBR.
- 2-oxoglutarate + H+ + lipoamide → CO2 + S(8)-succinyldihydrolipoamide in the mitochondrion. oxoglutarate dehydrogenase (lipoamide) (EC 1.2.4.2, 1.8.1.4, 2.3.1.61), encoded by A0A3F2XZK2_DEKBR and A0A3F2Y993_DEKBR and A0A3F2Y5R0_DEKBR.
- CoA + S(8)-succinyldihydrolipoamide → dihydrolipoamide + succinyl-CoA in the mitochondrion. oxoglutarate dehydrogenase (dihydrolipoamide S-succinyltransferase) (EC 1.2.4.2, 1.8.1.4, 2.3.1.61), encoded by A0A3F2XZK2_DEKBR and A0A3F2Y993_DEKBR and A0A3F2Y5R0_DEKBR.

Subsystem: Glycine, serine and threonine metabolism